Peptidyl-diphthamide biosynthesis in Trichoderma virens Gv29-8

Class: Protein modification. Proteins placed by automatic annotation (unreviewed entries).

Member: 2-(3-amino-3-carboxypropyl)histidine synthase (EC 2.5.1.108). Genes: TRIVIDRAFT_80277 (G9N9Z5)
  L-histidyl-[translation elongation factor 2] + S-adenosyl-L-methionine = 2-[(3S)-amino-3-carboxypropyl]-L-histidyl-[translation elongation factor 2] + S-methyl-5'-thioadenosine + H(+) [RHEA:36783]
Member: diphthine methyl ester synthase (EC 2.1.1.314). Genes: TRIVIDRAFT_78404 (G9MW63)
  2-[(3S)-amino-3-carboxypropyl]-L-histidyl-[translation elongation factor 2] + 4 S-adenosyl-L-methionine = diphthine methyl ester-[translation elongation factor 2] + 4 S-adenosyl-L-homocysteine + 3 H(+) [RHEA:42652]
Member. Genes: TRIVIDRAFT_92273 (G9NCQ7)
  [3Fe-4S](1+)-[protein] + Fe(2+)-[Dph3] = [3Fe-4S](0)-[protein] + Fe(3+)-[Dph3] [RHEA:71235]
  2 [3Fe-4S](0)-[protein] + 2 Fe(2+)-[Dph3] + NADH = 2 [4Fe-4S](1+)-[protein] + 2 [Dph3] + NAD(+) + H(+) [RHEA:71239]
Other members. Genes: TRIVIDRAFT_49364 (G9N2L0), TRIVIDRAFT_184795 (G9NCG8)
